# Arginine and proline metabolism - Burkholderia stabilis
KEGG pathway bstl00330
Organism: Burkholderia stabilis (Prokaryotes > Bacteria > Betaproteobacteria > Burkholderia)
Projected from a reference pathway through KEGG orthologs, so not all of it need apply to this organism.
Class: Metabolism > Amino acid metabolism

Arginine succinyltransferase pathway, arginine => glutamate (module M00879, complete in this genome)
(1) L-Arginine => N2-Succinyl-L-arginine. Succinyl-CoA + L-Arginine <=> CoA + N2-Succinyl-L-arginine (R00832, EC 2.3.1.109). Catalysed by arginine N-succinyltransferase: BBJ41_06185, BBJ41_06190.
(2) N2-Succinyl-L-arginine => N2-Succinyl-L-ornithine. N2-Succinyl-L-arginine + 2 H2O <=> N2-Succinyl-L-ornithine + CO2 + 2 Ammonia (R04189, EC 3.5.3.23). Catalysed by succinylarginine dihydrolase: BBJ41_06175.
(3) N2-Succinyl-L-ornithine => N-Succinyl-L-glutamate 5-semialdehyde. N2-Succinyl-L-ornithine + 2-Oxoglutarate <=> N-Succinyl-L-glutamate 5-semialdehyde + L-Glutamate (R04217, EC 2.6.1.81). Catalysed by succinylornithine aminotransferase: BBJ41_06195.
(4) N-Succinyl-L-glutamate 5-semialdehyde => N-Succinyl-L-glutamate. N-Succinyl-L-glutamate 5-semialdehyde + NAD+ + H2O <=> N-Succinyl-L-glutamate + NADH + H+ (R05049, EC 1.2.1.71). Catalysed by succinylglutamic semialdehyde dehydrogenase: BBJ41_06180.
(5) N-Succinyl-L-glutamate => L-Glutamate. N-Succinyl-L-glutamate + H2O <=> L-Glutamate + Succinate (R00411, EC 3.5.1.96). Catalysed by succinylglutamate desuccinylase: BBJ41_06170.

Polyamine biosynthesis, arginine => agmatine => putrescine => spermidine (module M00133, complete in this genome)
(1) L-Arginine => Agmatine. L-Arginine <=> Agmatine + CO2 (R00566, EC 4.1.1.19). Catalysed by arginine decarboxylase: BBJ41_18595, BBJ41_16635.
(2) Agmatine => Putrescine. Agmatine + H2O <=> Putrescine + Urea (R01157, EC 3.5.3.11). Catalysed by agmatinase: BBJ41_22655, BBJ41_05890.
(3) New starting compound: S-Adenosyl-L-methionine => S-Adenosylmethioninamine. S-Adenosyl-L-methionine + H+ <=> S-Adenosylmethioninamine + CO2 (R00178, EC 4.1.1.50). Catalysed by S-adenosylmethionine decarboxylase: BBJ41_24140.
(4) S-Adenosylmethioninamine + Putrescine => Spermidine. S-Adenosylmethioninamine + Putrescine <=> 5'-Methylthioadenosine + Spermidine (R01920, EC 2.5.1.16). Catalysed by spermidine synthase: BBJ41_36550, BBJ41_09075, BBJ41_24160.

Proline biosynthesis, glutamate => proline (module M00015, complete in this genome)
(1) L-Glutamate => L-Glutamyl 5-phosphate. ATP + L-Glutamate <=> ADP + L-Glutamyl 5-phosphate (R00239, EC 2.7.2.11). Catalysed by glutamate 5-kinase: BBJ41_09325.
(2) L-Glutamyl 5-phosphate => L-Glutamate 5-semialdehyde. L-Glutamate 5-semialdehyde + Orthophosphate + NADP+ <=> L-Glutamyl 5-phosphate + NADPH + H+ (R03313, EC 1.2.1.41). Catalysed by glutamate-5-semialdehyde dehydrogenase: BBJ41_08965.
(3) L-Glutamate 5-semialdehyde <=> (S)-1-Pyrroline-5-carboxylate. L-Glutamate 5-semialdehyde <=> (S)-1-Pyrroline-5-carboxylate + H2O (R03314). Non-enzymatic.
(4) (S)-1-Pyrroline-5-carboxylate <=> L-Proline. L-Proline + NADP+ <=> (S)-1-Pyrroline-5-carboxylate + NADPH + H+ (R01251, EC 1.5.1.2). Catalysed by pyrroline-5-carboxylate reductase: BBJ41_08595.

GABA biosynthesis, eukaryotes, putrescine => GABA (module M00135, complete in this genome)
(1) Putrescine => N-Acetylputrescine. Reaction R01156. No gene is listed for this step.
(2) N-Acetylputrescine => N4-Acetylaminobutanal. N-Acetylputrescine + H2O + Oxygen <=> N4-Acetylaminobutanal + Ammonia + Hydrogen peroxide (R04025, EC 1.4.3.4). Catalysed by monoamine oxidase: BBJ41_34945, BBJ41_34965.
(3) N4-Acetylaminobutanal => 4-Acetamidobutanoate. N4-Acetylaminobutanal + NAD+ + H2O <=> 4-Acetamidobutanoate + NADH + H+ (R05050, EC 1.2.1.3). Catalysed by aldehyde dehydrogenase (NAD+): BBJ41_38165, BBJ41_38025, BBJ41_27060, BBJ41_33740, BBJ41_16705, BBJ41_37850, BBJ41_38050, BBJ41_03200, BBJ41_29840.
(4) 4-Acetamidobutanoate => 4-Aminobutanoate. Reaction R01987. No gene is listed for this step.

Proline degradation, proline => glutamate (module M00970, complete in this genome)
(1) L-Proline => (S)-1-Pyrroline-5-carboxylate. L-Proline + Quinone <=> (S)-1-Pyrroline-5-carboxylate + Hydroquinone (R01253, EC 1.5.5.2). Catalysed by RHH-type transcriptional regulator, proline utilization regulon repressor / proline dehydrogenase / delta 1-pyrroline-5-carboxylate dehydrogenase: putA (BBJ41_10135).
(2) (S)-1-Pyrroline-5-carboxylate <=> L-Glutamate 5-semialdehyde. L-Glutamate 5-semialdehyde <=> (S)-1-Pyrroline-5-carboxylate + H2O (R03314). Non-enzymatic.
(3) L-Glutamate 5-semialdehyde => L-Glutamate. L-Glutamate 5-semialdehyde + NADP+ + H2O <=> L-Glutamate + NADPH + H+ (R13148, EC 1.2.1.88). Catalysed by RHH-type transcriptional regulator, proline utilization regulon repressor / proline dehydrogenase / delta 1-pyrroline-5-carboxylate dehydrogenase: putA.

GABA biosynthesis, prokaryotes, putrescine => GABA (module M00136, partly present)
(1) Putrescine => gamma-L-Glutamylputrescine. Reaction R07414. No gene is listed for this step.
(2) gamma-L-Glutamylputrescine => gamma-Glutamyl-gamma-aminobutyraldehyde. gamma-L-Glutamylputrescine + H2O + Oxygen <=> gamma-Glutamyl-gamma-aminobutyraldehyde + Ammonia + Hydrogen peroxide (R07415, EC 1.4.3.-). Catalysed by gamma-glutamylputrescine oxidase: BBJ41_13595, BBJ41_24215, BBJ41_34315, BBJ41_35015, BBJ41_26295, BBJ41_08925.
(3) gamma-Glutamyl-gamma-aminobutyraldehyde => 4-(L-gamma-Glutamylamino)butanoate. gamma-Glutamyl-gamma-aminobutyraldehyde + NAD+ + H2O <=> 4-(L-gamma-Glutamylamino)butanoate + NADH + H+ (R07417, EC 1.2.1.99). Catalysed by 4-(gamma-glutamylamino)butanal dehydrogenase: BBJ41_13655, BBJ41_34780. Alternatively: gamma-Glutamyl-gamma-aminobutyraldehyde + NADP+ + H2O <=> 4-(L-gamma-Glutamylamino)butanoate + NADPH + H+ (R07418, EC 1.2.1.99). Catalysed by 4-(gamma-glutamylamino)butanal dehydrogenase: BBJ41_13655, BBJ41_34780.
(4) 4-(L-gamma-Glutamylamino)butanoate => 4-Aminobutanoate. Reaction R07419. No gene is listed for this step.

Further reactions
  (S)-1-Pyrroline-5-carboxylate <=> L-Proline. L-Proline + NAD+ <=> (S)-1-Pyrroline-5-carboxylate + NADH + H+ (R01248, EC 1.5.1.2). Catalysed by pyrroline-5-carboxylate reductase: BBJ41_08595.
  4-Guanidinobutanamide => 4-Guanidinobutanoate. 4-Guanidinobutanamide + H2O <=> 4-Guanidinobutanoate + Ammonia (R03180, EC 3.5.1.4). Catalysed by amidase: BBJ41_32695, BBJ41_11025, BBJ41_30840, BBJ41_15450, BBJ41_22735, BBJ41_21175, amiE (BBJ41_19565), BBJ41_30245, BBJ41_36825.
  4-Guanidinobutanoate <=> 4-Aminobutanoate. 4-Guanidinobutanoate + H2O <=> 4-Aminobutanoate + Urea (R01990, EC 3.5.3.7). Catalysed by guanidinobutyrase: BBJ41_26355, BBJ41_29565.
  Agmatine => N-Carbamoylputrescine. Agmatine + H2O <=> N-Carbamoylputrescine + Ammonia (R01416, EC 3.5.3.12). Catalysed by agmatine deiminase: BBJ41_03995, BBJ41_03980, BBJ41_03975.
  N-Carbamoylputrescine => Putrescine. N-Carbamoylputrescine + H2O <=> Putrescine + CO2 + Ammonia (R01152, EC 3.5.1.53). Catalysed by N-carbamoylputrescine amidase: BBJ41_03990.
  4-Aminobutyraldehyde => 4-Aminobutanoate. 4-Aminobutyraldehyde + NADP+ + H2O <=> 4-Aminobutanoate + NADPH + H+ (R01986, EC 1.2.1.3). Catalysed by aldehyde dehydrogenase (NAD+): BBJ41_38165, BBJ41_38025, BBJ41_27060, BBJ41_33740, BBJ41_16705, BBJ41_37850, BBJ41_38050, BBJ41_03200, BBJ41_29840.
  4-Aminobutyraldehyde => 4-Aminobutanoate. 4-Aminobutyraldehyde + NAD+ + H2O <=> 4-Aminobutanoate + NADH + H+ (R02549, EC 1.2.1.3). Catalysed by aldehyde dehydrogenase (NAD+): BBJ41_38165, BBJ41_38025, BBJ41_27060, BBJ41_33740, BBJ41_16705, BBJ41_37850, BBJ41_38050, BBJ41_03200, BBJ41_29840.
  Putrescine => N-Acetylputrescine. Acetyl-CoA + Putrescine <=> CoA + N-Acetylputrescine (R01154, EC 2.3.1.57). Catalysed by diamine N-acetyltransferase: BBJ41_12695.
  Putrescine => 4-Aminobutyraldehyde. Putrescine + Pyruvate <=> 4-Aminobutyraldehyde + L-Alanine (R08714, EC 2.6.1.113). Catalysed by putrescine---pyruvate transaminase: BBJ41_13630, BBJ41_34785, BBJ41_00105, BBJ41_23550.
  Creatinine => N-Methylhydantoin. Creatinine + H2O <=> N-Methylhydantoin + Ammonia (R02922, EC 3.5.4.21). Catalysed by cytosine/creatinine deaminase: BBJ41_24230.
  N-Methylhydantoin <=> N-Carbamoylsarcosine. ATP + N-Methylhydantoin + 2 H2O <=> ADP + Orthophosphate + N-Carbamoylsarcosine (R03187, EC 3.5.2.14). Catalysed by N-methylhydantoinase A: BBJ41_37885, BBJ41_32935; N-methylhydantoinase B: BBJ41_37880, BBJ41_32930.
  L-Glutamate 5-semialdehyde => L-Glutamate. L-Glutamate 5-semialdehyde + NAD+ + H2O <=> L-Glutamate + NADH + H+ (R00245, EC 1.2.1.88). Catalysed by RHH-type transcriptional regulator, proline utilization regulon repressor / proline dehydrogenase / delta 1-pyrroline-5-carboxylate dehydrogenase: putA.
  (S)-1-Pyrroline-5-carboxylate => L-Glutamate. (S)-1-Pyrroline-5-carboxylate + NAD+ + 2 H2O <=> L-Glutamate + NADH + H+ (R00707, EC 1.2.1.88). Catalysed by RHH-type transcriptional regulator, proline utilization regulon repressor / proline dehydrogenase / delta 1-pyrroline-5-carboxylate dehydrogenase: putA.
  L-1-Pyrroline-3-hydroxy-5-carboxylate => Hydroxyproline. Hydroxyproline + NAD+ <=> L-1-Pyrroline-3-hydroxy-5-carboxylate + NADH + H+ (R03291, EC 1.5.1.2). Catalysed by pyrroline-5-carboxylate reductase: BBJ41_08595.
  L-1-Pyrroline-3-hydroxy-5-carboxylate => Hydroxyproline. Hydroxyproline + NADP+ <=> L-1-Pyrroline-3-hydroxy-5-carboxylate + NADPH + H+ (R03293, EC 1.5.1.2). Catalysed by pyrroline-5-carboxylate reductase: BBJ41_08595.
  L-4-Hydroxyglutamate semialdehyde => L-erythro-4-Hydroxyglutamate. L-erythro-4-Hydroxyglutamate + NADH + H+ <=> L-4-Hydroxyglutamate semialdehyde + NAD+ + H2O (R05051, EC 1.2.1.88). Catalysed by RHH-type transcriptional regulator, proline utilization regulon repressor / proline dehydrogenase / delta 1-pyrroline-5-carboxylate dehydrogenase: putA.
  L-erythro-4-Hydroxyglutamate => (4R)-4-Hydroxy-2-oxoglutarate. D-Aspartate + (4R)-4-Hydroxy-2-oxoglutarate <=> Oxaloacetate + L-erythro-4-Hydroxyglutamate (R05053, EC 2.6.1.21). Catalysed by D-alanine transaminase: BBJ41_14190.
  L-1-Pyrroline-3-hydroxy-5-carboxylate => L-erythro-4-Hydroxyglutamate. L-1-Pyrroline-3-hydroxy-5-carboxylate + NAD+ + 2 H2O <=> L-erythro-4-Hydroxyglutamate + NADH + H+ (R04444, EC 1.2.1.88). Catalysed by RHH-type transcriptional regulator, proline utilization regulon repressor / proline dehydrogenase / delta 1-pyrroline-5-carboxylate dehydrogenase: putA.
  L-1-Pyrroline-3-hydroxy-5-carboxylate => L-erythro-4-Hydroxyglutamate. L-1-Pyrroline-3-hydroxy-5-carboxylate + NADP+ + 2 H2O <=> L-erythro-4-Hydroxyglutamate + NADPH + H+ (R04445, EC 1.2.1.88). Catalysed by RHH-type transcriptional regulator, proline utilization regulon repressor / proline dehydrogenase / delta 1-pyrroline-5-carboxylate dehydrogenase: putA.
  L-Proline <=> D-Proline (R01255, EC 5.1.1.4). Catalysed by proline racemase: BBJ41_20505.
  1-Pyrroline-2-carboxylate => L-Proline. L-Proline + NAD+ <=> 1-Pyrroline-2-carboxylate + NADH + H+ (R01246, EC 1.5.1.1). Catalysed by 1-piperideine-2-carboxylate/1-pyrroline-2-carboxylate reductase [NAD(P)H]: BBJ41_20490.
  1-Pyrroline-2-carboxylate => L-Proline. L-Proline + NADP+ <=> 1-Pyrroline-2-carboxylate + NADPH + H+ (R01249, EC 1.5.1.1). Catalysed by 1-piperideine-2-carboxylate/1-pyrroline-2-carboxylate reductase [NAD(P)H]: BBJ41_20490.
  L-Ornithine <=> L-Proline. L-Ornithine <=> L-Proline + Ammonia (R00671, EC 4.3.1.12). Catalysed by ornithine cyclodeaminase: BBJ41_30645.
  Peptide => L-Proline. Peptide + H2O <=> L-Proline + Peptide (R00135, EC 3.4.11.5). Catalysed by proline iminopeptidase: BBJ41_19180.

Modules complete in this genome
  Polyamine biosynthesis, arginine => agmatine => putrescine => spermidine (M00133)
  GABA biosynthesis, eukaryotes, putrescine => GABA (M00135)
  Proline biosynthesis, glutamate => proline (M00015)
  Arginine succinyltransferase pathway, arginine => glutamate (M00879)
  Proline degradation, proline => glutamate (M00970)
